Protein biosynthesis > translation initiation > Pre-Initiation Complex (PIC) module > eIF3 mRNA-to-PIC binding complex > component eIF3i
Lotus japonicus, MapMan bin assignment (PLAZA 5.0)

Identifier: 17.4.1.3.9
Parent bin: Protein biosynthesis > translation initiation > Pre-Initiation Complex (PIC) module > eIF3 mRNA-to-PIC binding complex

Genes assigned to this bin (1):
- Lj1g0009588
